One subsystem of EMBL GEMs Kribbella flavida DSM 17836, a genome-scale metabolic model of Kribbella flavida DSM 17836: 13 reactions and 15 genes.
The model file names no subsystems; reactions are grouped by the subsystem or pathway that their identifiers have in BiGG, VMH, KEGG or MetaCyc, so a group may be only a fragment of its pathway.

1. Folate reductase, EC 1.5.1.3
   Nicotinamide adenine dinucleotide phosphate - reduced + Folate => 7,8-Dihydrofolate + Nicotinamide adenine dinucleotide phosphate  (cytosol)
   Genes: WP_012923525.1

2. Glycolaldehyde dehydrogenase, EC 1.2.1.21
   Glycolaldehyde + H2O + Nicotinamide adenine dinucleotide => Glycolate + 2 H+ + Nicotinamide adenine dinucleotide - reduced  (cytosol)
   Genes: WP_012918273.1 or WP_012921775.1

3. Glycine Cleavage System, EC 2.1.2.10
   Glycine + Nicotinamide adenine dinucleotide + 5,6,7,8-Tetrahydrofolate => CO2 + 5,10-Methylenetetrahydrofolate + Nicotinamide adenine dinucleotide - reduced + Ammonium  (cytosol)
   Genes: WP_012920791.1

4. Methylenetetrahydrofolate dehydrogenase (NADP), EC 1.5.1.5
   5,10-Methylenetetrahydrofolate + Nicotinamide adenine dinucleotide phosphate <=> 5,10-Methenyltetrahydrofolate + Nicotinamide adenine dinucleotide phosphate - reduced  (cytosol)
   Genes: WP_012918944.1 or WP_012920850.1

5. Methenyltetrahydrofolate cyclohydrolase, EC 3.5.4.9
   H2O + 5,10-Methenyltetrahydrofolate <=> 10-Formyltetrahydrofolate + H+  (cytosol)
   Genes: WP_012918944.1 or WP_012920850.1

6. Tetrahydrofolate aminomethyltransferase, EC 2.1.2.10
   H2O + 5,10-Methenyltetrahydrofolate => 5-Formyltetrahydrofolate + H+  (cytosol)
   Genes: WP_012920947.1

7. Aminomethyltransferase, EC 2.1.2.10
   5-Formyltetrahydrofolate + H+ => H2O + 5,10-Methenyltetrahydrofolate  (cytosol)
   Genes: WP_012920315.1

8. 5 formethyltetrahydrofolate cyclo ligase, EC 6.3.3.2
   5-Formyltetrahydrofolate + ATP => ADP + 5,10-Methenyltetrahydrofolate + Phosphate  (cytosol)
   Genes: WP_012923328.1

9. Methylenetetrahydrofolate dehydrogenase  NAD, EC 1.5.1.15
   5,10-Methylenetetrahydrofolate + Nicotinamide adenine dinucleotide => 5,10-Methenyltetrahydrofolate + Nicotinamide adenine dinucleotide - reduced  (cytosol)
   Genes: WP_012918354.1 or WP_012918944.1

10. 5,10-methylenetetrahydrofolate reductase (NADH), EC 1.5.1.20
   2 H+ + 5,10-Methylenetetrahydrofolate + Nicotinamide adenine dinucleotide - reduced => 5-Methyltetrahydrofolate + Nicotinamide adenine dinucleotide  (cytosol)
   Genes: WP_012920479.1 or WP_012923789.1

11. 5 10 methylenetetrahydrofolatereductase  NADPH, EC 1.5.1.20
   2 H+ + 5,10-Methylenetetrahydrofolate + Nicotinamide adenine dinucleotide phosphate - reduced => 5-Methyltetrahydrofolate + Nicotinamide adenine dinucleotide phosphate  (cytosol)
   Genes: WP_012920479.1 or WP_012923789.1

12. 2-amino-4-hydroxy-6-hydroxymethyldihydropteridine diphosphokinase
   ATP + 2 Amino 4 hydroxy 6 hydroxymethyl 7 8 dihydropteridine => AMP + H+ + 2 Amino 4 hydroxy 6 hydroxymethyl 7 8 dihydropteridine diphosphate  (cytosol)
   Genes: WP_012924011.1

13. Dihydropteroate synthase, EC 2.5.1.15
   4-Aminobenzoate + 2 Amino 4 hydroxy 6 hydroxymethyl 7 8 dihydropteridine diphosphate => Dihydropteroate + Diphosphate  (cytosol)
   Genes: WP_041289577.1 or WP_049797628.1

Subsystem: Folate Metabolism